EMBL GEMs Truepera radiovictrix DSM 17093: Galactose metabolism
Organism: Truepera radiovictrix DSM 17093
3 reactions.
The model file names no subsystems; reactions are grouped by the subsystem or pathway that their identifiers have in BiGG, VMH, KEGG or MetaCyc, so a group may be only a fragment of its pathway.

1. Galactose 1 phosphate uridylyltransferase, EC 2.7.7.64
   Alpha-D-Galactose 1-phosphate + H+ + UTP <-> Diphosphate + UDPgalactose  (cytosol)

2. Beta-glucuronidase (tryptophanyl)
   H2O + Tryptophanyl-beta-D-glucuronide -> D-Glucuronate + H+ + L-Tryptophan  (cytosol)

3. Glucuronosyltransferase (tryptophanyl)
   L-Tryptophan + UDP-D-glucuronate <-> UDP + Tryptophanyl-beta-D-glucuronide  (cytosol)